Organism: Mus musculus (translated from human by orthology)

Regulation collected from pathway and interaction resources:
- Atm (Serine-protein kinase ATM) acts on [this gene product] [SPIKE; PMID 17525332]
- Foxp3 (Forkhead box protein P3) regulates transcription of [this gene product] [HTRIdb; PMID 20554955]

Target: Plekhg1
Identifier: Q3UX37